Nucleotides and nucleic acids in Mycoplasma capricolum subsp capricolum ATCC 27343
Subsystem of EMBL GEMs Mycoplasma capricolum subsp capricolum ATCC 27343, a genome-scale metabolic model of Mycoplasma capricolum subsp capricolum ATCC 27343. It holds 6 reactions and 2 genes.
The model file names no subsystems; reactions are grouped by the subsystem or pathway that their identifiers have in BiGG, VMH, KEGG or MetaCyc, so a group may be only a fragment of its pathway.

1. Deoxycytidine kinase, EC 2.7.1.145, 2.7.1.213, 2.7.1.74
   ATP + Deoxycytidine → ADP + DCMP + H+  (cytosol)
   Genes: WP_011387463.1

2. NAD kinase  GTP, EC 2.7.1.23
   GTP + NAD+ → GDP + H+ + NADP+  (cytosol)
   Genes: WP_011387144.1

3. NAD kinase  dATP, EC 2.7.1.23
   DATP + NAD+ → DADP + H+ + NADP+  (cytosol)
   Genes: WP_011387144.1

4. NAD kinase  dGTP, EC 2.7.1.23
   DGTP + NAD+ → DGDP + H+ + NADP+  (cytosol)
   Genes: WP_011387144.1

5. NAD kinase  dCTP, EC 2.7.1.23
   DCTP + NAD+ → DCDP + H+ + NADP+  (cytosol)
   Genes: WP_011387144.1

6. NAD kinase  dTTP, EC 2.7.1.23
   DTTP + NAD+ → DTDP + H+ + NADP+  (cytosol)
   Genes: WP_011387144.1

Genes: WP_011387463.1, WP_011387144.1